# Protein modification > phosphorylation > TKL protein kinase superfamily > protein kinase (DUF26)

Organism: Quercus lobata
Source: MapMan bin assignment (PLAZA 5.0)

Genes assigned to this bin (91):
- LOC115992816 (putative receptor-like protein kinase At4g00960)
- LOC115988923 (cysteine-rich receptor-like protein kinase 10)
- LOC115972788 (putative receptor-like protein kinase At4g00960)
- LOC115975885 (cysteine-rich receptor-like protein kinase 2)
- QL04p092137
- QL05p075962
- QL05p075529
- QL05p024581
- CRK42 (cysteine-rich RLK (RECEPTOR-like protein kinase) 42)
- QL04p093418
- LOC115970800 (cysteine-rich receptor-like protein kinase 10)
- QL08p032470
- QL05p075413
- QL05p076551
- LOC115962916 (putative receptor-like protein kinase At4g00960)
- QL93p0073_1127
- QL05p076394
- LOC115988600 (cysteine-rich receptor-like protein kinase 10)
- QL05p075487
- LOC115988922 (cysteine-rich receptor-like protein kinase 25)
- LOC115992815 (cysteine-rich receptor-like protein kinase 10)
- QL93p0073_1018
- QL05p075388
- LOC115989131 (putative receptor-like protein kinase At4g00960)
- LOC115988920 (cysteine-rich receptor-like protein kinase 10)
- QL05p075476
- LOC115975884 (cysteine-rich receptor-like protein kinase 2)
- QL93p0073_1144
- LOC115988936 (cysteine-rich receptor-like protein kinase 10)
- QL10p045111
- LOC115988930 (cysteine-rich receptor-like protein kinase 10)
- QL05p076521
- QL06p018592
- QL05p075616
- LOC115991137 (putative receptor-like protein kinase At4g00960)
- QL12p029871
- LOC115982605 (cysteine-rich receptor-like protein kinase 3)
- LOC115989114 (cysteine-rich receptor-like protein kinase 25)
- QL03p058917
- LOC115963765 (putative receptor-like protein kinase At4g00960)
- QL08p032463
- QL11p008909
- LOC115988926 (cysteine-rich receptor-like protein kinase 10)
- QL93p0073_0963
- QL93p0073_1182
- QL05p075930
- LOC115962914 (putative receptor-like protein kinase At4g00960)
- QL09p026146
- LOC115960474 (cysteine-rich receptor-like protein kinase 26)
- QL93p0073_0786
- LOC115984155 (putative receptor-like protein kinase At4g00960)
- LOC115956742 (cysteine-rich receptor-like protein kinase 10)
- LOC115965307 (putative receptor-like protein kinase At4g00960)
- QL05p077040
- QL03p058818
- QL01p027485
- QL05p075503
- QL93p0073_0910
- LOC115981860 (cysteine-rich receptor-like protein kinase 3)
- LOC115982512 (cysteine-rich receptor-like protein kinase 2)
- LOC115965901 (cysteine-rich receptor-like protein kinase 42)
- QL10p044729
- LOC115988925 (cysteine-rich receptor-like protein kinase 10)
- LOC115963649 (putative receptor-like protein kinase At4g00960)
- QL05p076572
- QL06p018658
- LOC115992818 (cysteine-rich receptor-like protein kinase 10)
- LOC115988928 (cysteine-rich receptor-like protein kinase 10)
- QL05p076078
- LOC115965789 (putative receptor-like protein kinase At4g00960)
- LOC115956747 (cysteine-rich receptor-like protein kinase 10)
- LOC115982508 (cysteine-rich receptor-like protein kinase 2)
- LOC115988918 (cysteine-rich receptor-like protein kinase 10)
- LOC115963030 (cysteine-rich receptor-like protein kinase 29)
- LOC115988927 (cysteine-rich receptor-like protein kinase 10)
- LOC115969967 (cysteine-rich receptor-like protein kinase 10)
- LOC115991171 (cysteine-rich receptor-like protein kinase 10)
- LOC115988929 (cysteine-rich receptor-like protein kinase 10)
- QL05p075867
- QL08p032475
- LOC115989239 (cysteine-rich receptor-like protein kinase 10)
- LOC115981161 (cysteine-rich receptor-like protein kinase 3)
- QL12p029668
- LOC115963405 (putative receptor-like protein kinase At4g00960)
- LOC115965792 (putative receptor-like protein kinase At4g00960)
- QL08p032531
- QL03p059016
- QL02p054562
- QL10p046144
- QL05p075947
- QL12p002530

Identifier: 18.4.1.17
Parent bin: Protein modification > phosphorylation > TKL protein kinase superfamily
